ORGLA02G0312200 targets (part 12 of 15)
Oryza glaberrima, PlantRegMap

Genes with the motif in their promoter, continued:
ORGLA07G0048000, ORGLA07G0048200, ORGLA07G0048300, ORGLA07G0048600, ORGLA07G0048800, ORGLA07G0048900, ORGLA07G0049000, ORGLA07G0049200, ORGLA07G0049300, ORGLA07G0049400, ORGLA07G0049500, ORGLA07G0049600, ORGLA07G0049900, ORGLA07G0050100, ORGLA07G0050300, ORGLA07G0050400, ORGLA07G0050500, ORGLA07G0050600, ORGLA07G0050800, ORGLA07G0050900, ORGLA07G0051000, ORGLA07G0051100, ORGLA07G0051400, ORGLA07G0051500, ORGLA07G0051600,
ORGLA07G0051700, ORGLA07G0051800, ORGLA07G0051900, ORGLA07G0052100, ORGLA07G0052200, ORGLA07G0052300, ORGLA07G0052400, ORGLA07G0052500, ORGLA07G0052700, ORGLA07G0053100, ORGLA07G0053200, ORGLA07G0053300, ORGLA07G0053400, ORGLA07G0053500, ORGLA07G0053600, ORGLA07G0053700, ORGLA07G0053800, ORGLA07G0054200, ORGLA07G0054300, ORGLA07G0054400, ORGLA07G0054600, ORGLA07G0054700, ORGLA07G0054800, ORGLA07G0054900, ORGLA07G0055000,
ORGLA07G0055200, ORGLA07G0055400, ORGLA07G0055500, ORGLA07G0055600, ORGLA07G0055700, ORGLA07G0055800, ORGLA07G0055900, ORGLA07G0056000, ORGLA07G0056300, ORGLA07G0056400, ORGLA07G0056500, ORGLA07G0056700, ORGLA07G0056900, ORGLA07G0057100, ORGLA07G0057400, ORGLA07G0057600, ORGLA07G0057900, ORGLA07G0058200, ORGLA07G0058300, ORGLA07G0058500, ORGLA07G0059000, ORGLA07G0059400, ORGLA07G0059500, ORGLA07G0059700, ORGLA07G0059800,
ORGLA07G0059900, ORGLA07G0060100, ORGLA07G0060200, ORGLA07G0060300, ORGLA07G0060400, ORGLA07G0060500, ORGLA07G0060700, ORGLA07G0060900, ORGLA07G0061400, ORGLA07G0061600, ORGLA07G0061700, ORGLA07G0062400, ORGLA07G0062600, ORGLA07G0062700, ORGLA07G0063000, ORGLA07G0063100, ORGLA07G0063400, ORGLA07G0063500, ORGLA07G0063900, ORGLA07G0064000, ORGLA07G0064200, ORGLA07G0064300, ORGLA07G0064400, ORGLA07G0064500, ORGLA07G0064800,
ORGLA07G0065000, ORGLA07G0065200, ORGLA07G0065400, ORGLA07G0065600, ORGLA07G0065800, ORGLA07G0065900, ORGLA07G0066300, ORGLA07G0066400, ORGLA07G0066500, ORGLA07G0066600, ORGLA07G0066700, ORGLA07G0066800, ORGLA07G0066900, ORGLA07G0067000, ORGLA07G0067200, ORGLA07G0067300, ORGLA07G0067600, ORGLA07G0067700, ORGLA07G0067800, ORGLA07G0068300, ORGLA07G0068500, ORGLA07G0068600, ORGLA07G0068900, ORGLA07G0069100, ORGLA07G0069300,
ORGLA07G0070000, ORGLA07G0070500, ORGLA07G0070700, ORGLA07G0070800, ORGLA07G0070900, ORGLA07G0071000, ORGLA07G0071100, ORGLA07G0071200, ORGLA07G0071300, ORGLA07G0071400, ORGLA07G0071500, ORGLA07G0071900, ORGLA07G0072100, ORGLA07G0072200, ORGLA07G0072400, ORGLA07G0072500, ORGLA07G0072600, ORGLA07G0072700, ORGLA07G0072900, ORGLA07G0073400, ORGLA07G0073500, ORGLA07G0073800, ORGLA07G0074000, ORGLA07G0074100, ORGLA07G0074300,
ORGLA07G0074400, ORGLA07G0074600, ORGLA07G0074800, ORGLA07G0074900, ORGLA07G0075000, ORGLA07G0075200, ORGLA07G0075300, ORGLA07G0075400, ORGLA07G0075600, ORGLA07G0075800, ORGLA07G0076100, ORGLA07G0076400, ORGLA07G0076600, ORGLA07G0077400, ORGLA07G0078100, ORGLA07G0079000, ORGLA07G0079100, ORGLA07G0079400, ORGLA07G0079700, ORGLA07G0079900, ORGLA07G0080000, ORGLA07G0080100, ORGLA07G0080300, ORGLA07G0080700, ORGLA07G0080800,
ORGLA07G0081100, ORGLA07G0081200, ORGLA07G0081500, ORGLA07G0081800, ORGLA07G0082400, ORGLA07G0082600, ORGLA07G0082700, ORGLA07G0083600, ORGLA07G0083800, ORGLA07G0084200, ORGLA07G0084500, ORGLA07G0084800, ORGLA07G0084900, ORGLA07G0085200, ORGLA07G0085300, ORGLA07G0085400, ORGLA07G0085600, ORGLA07G0085900, ORGLA07G0086000, ORGLA07G0086200, ORGLA07G0086500, ORGLA07G0086600, ORGLA07G0086900, ORGLA07G0087000, ORGLA07G0087300,
ORGLA07G0087400, ORGLA07G0087700, ORGLA07G0087800, ORGLA07G0088400, ORGLA07G0088600, ORGLA07G0088700, ORGLA07G0089000, ORGLA07G0089400, ORGLA07G0089500, ORGLA07G0089800, ORGLA07G0090000, ORGLA07G0090100, ORGLA07G0090200, ORGLA07G0090300, ORGLA07G0090500, ORGLA07G0090600, ORGLA07G0091100, ORGLA07G0091200, ORGLA07G0091400, ORGLA07G0091500, ORGLA07G0091600, ORGLA07G0092100, ORGLA07G0092200, ORGLA07G0092400, ORGLA07G0092500,
ORGLA07G0092700, ORGLA07G0093000, ORGLA07G0093100, ORGLA07G0093300, ORGLA07G0093400, ORGLA07G0093500, ORGLA07G0093600, ORGLA07G0093700, ORGLA07G0094100, ORGLA07G0094200, ORGLA07G0094300, ORGLA07G0095100, ORGLA07G0095200, ORGLA07G0095400, ORGLA07G0095600, ORGLA07G0095700, ORGLA07G0096000, ORGLA07G0096700, ORGLA07G0096800, ORGLA07G0096900, ORGLA07G0097000, ORGLA07G0097100, ORGLA07G0097200, ORGLA07G0097500, ORGLA07G0097600,
ORGLA07G0098000, ORGLA07G0098100, ORGLA07G0098300, ORGLA07G0098400, ORGLA07G0098500, ORGLA07G0099000, ORGLA07G0099300, ORGLA07G0099400, ORGLA07G0099600, ORGLA07G0099700, ORGLA07G0100200, ORGLA07G0100300, ORGLA07G0100400, ORGLA07G0100800, ORGLA07G0100900, ORGLA07G0101000, ORGLA07G0101200, ORGLA07G0101300, ORGLA07G0101500, ORGLA07G0101900, ORGLA07G0102000, ORGLA07G0102200, ORGLA07G0102300, ORGLA07G0102400, ORGLA07G0102700,
ORGLA07G0103000, ORGLA07G0103300, ORGLA07G0103400, ORGLA07G0103500, ORGLA07G0103600, ORGLA07G0103900, ORGLA07G0104200, ORGLA07G0104400, ORGLA07G0105100, ORGLA07G0105300, ORGLA07G0105400, ORGLA07G0105600, ORGLA07G0105800, ORGLA07G0106000, ORGLA07G0106100, ORGLA07G0106400, ORGLA07G0106600, ORGLA07G0107000, ORGLA07G0107300, ORGLA07G0107700, ORGLA07G0107900, ORGLA07G0108000, ORGLA07G0108600, ORGLA07G0109100, ORGLA07G0109200,
ORGLA07G0109500, ORGLA07G0109700, ORGLA07G0109800, ORGLA07G0109900, ORGLA07G0110000, ORGLA07G0110200, ORGLA07G0110400, ORGLA07G0110600, ORGLA07G0110700, ORGLA07G0110900, ORGLA07G0112300, ORGLA07G0112400, ORGLA07G0112600, ORGLA07G0112900, ORGLA07G0113000, ORGLA07G0113200, ORGLA07G0113500, ORGLA07G0113600, ORGLA07G0114100, ORGLA07G0115000, ORGLA07G0115100, ORGLA07G0115200, ORGLA07G0115400, ORGLA07G0115500, ORGLA07G0115600,
ORGLA07G0115700, ORGLA07G0116100, ORGLA07G0116200, ORGLA07G0116300, ORGLA07G0116400, ORGLA07G0116700, ORGLA07G0116800, ORGLA07G0117000, ORGLA07G0117100, ORGLA07G0117300, ORGLA07G0117400, ORGLA07G0117500, ORGLA07G0117600, ORGLA07G0117700, ORGLA07G0118000, ORGLA07G0118100, ORGLA07G0118200, ORGLA07G0118300, ORGLA07G0118400, ORGLA07G0118500, ORGLA07G0118600, ORGLA07G0118800, ORGLA07G0118900, ORGLA07G0119000, ORGLA07G0119100,
ORGLA07G0119400, ORGLA07G0119700, ORGLA07G0119900, ORGLA07G0120000, ORGLA07G0120600, ORGLA07G0120700, ORGLA07G0120800, ORGLA07G0120900, ORGLA07G0121400, ORGLA07G0121500, ORGLA07G0121600, ORGLA07G0121700, ORGLA07G0121900, ORGLA07G0122400, ORGLA07G0122500, ORGLA07G0122700, ORGLA07G0123000, ORGLA07G0123100, ORGLA07G0123200, ORGLA07G0123500, ORGLA07G0123600, ORGLA07G0123700, ORGLA07G0123800, ORGLA07G0123900, ORGLA07G0124100,
ORGLA07G0124200, ORGLA07G0124300, ORGLA07G0124400, ORGLA07G0124800, ORGLA07G0124900, ORGLA07G0125000, ORGLA07G0125100, ORGLA07G0125200, ORGLA07G0125400, ORGLA07G0125500, ORGLA07G0125600, ORGLA07G0125800, ORGLA07G0125900, ORGLA07G0126200, ORGLA07G0126600, ORGLA07G0127200, ORGLA07G0127300, ORGLA07G0127600, ORGLA07G0127700, ORGLA07G0128100, ORGLA07G0128200, ORGLA07G0128300, ORGLA07G0128500, ORGLA07G0128600, ORGLA07G0128800,
ORGLA07G0129000, ORGLA07G0129200, ORGLA07G0129300, ORGLA07G0129500, ORGLA07G0130100, ORGLA07G0130200, ORGLA07G0130300, ORGLA07G0130400, ORGLA07G0130500, ORGLA07G0130600, ORGLA07G0131000, ORGLA07G0131100, ORGLA07G0131200, ORGLA07G0131300, ORGLA07G0131400, ORGLA07G0131700, ORGLA07G0131800, ORGLA07G0132100, ORGLA07G0132300, ORGLA07G0132500, ORGLA07G0132600, ORGLA07G0132700, ORGLA07G0132800, ORGLA07G0132900, ORGLA07G0133000,
ORGLA07G0133100, ORGLA07G0133300, ORGLA07G0133600, ORGLA07G0134000, ORGLA07G0134100, ORGLA07G0134200, ORGLA07G0134300, ORGLA07G0134400, ORGLA07G0134600, ORGLA07G0134700, ORGLA07G0135200, ORGLA07G0135900, ORGLA07G0136100, ORGLA07G0137000, ORGLA07G0137100, ORGLA07G0137300, ORGLA07G0137500, ORGLA07G0137800, ORGLA07G0137900, ORGLA07G0139300, ORGLA07G0139500, ORGLA07G0139700, ORGLA07G0139900, ORGLA07G0140300, ORGLA07G0140800,
ORGLA07G0141200, ORGLA07G0141300, ORGLA07G0141700, ORGLA07G0142100, ORGLA07G0142300, ORGLA07G0142700, ORGLA07G0142800, ORGLA07G0142900, ORGLA07G0143000, ORGLA07G0143300, ORGLA07G0143400, ORGLA07G0143500, ORGLA07G0143600, ORGLA07G0143800, ORGLA07G0143900, ORGLA07G0144000, ORGLA07G0144200, ORGLA07G0144400, ORGLA07G0144500, ORGLA07G0144600, ORGLA07G0144700, ORGLA07G0144900, ORGLA07G0145100, ORGLA07G0145200, ORGLA07G0145300,
ORGLA07G0145400, ORGLA07G0145500, ORGLA07G0145700, ORGLA07G0146100, ORGLA07G0146300, ORGLA07G0146400, ORGLA07G0146600, ORGLA07G0146700, ORGLA07G0146800, ORGLA07G0146900, ORGLA07G0147000, ORGLA07G0147100, ORGLA07G0147400, ORGLA07G0147500, ORGLA07G0147600, ORGLA07G0147700, ORGLA07G0147900, ORGLA07G0148000, ORGLA07G0148500, ORGLA07G0148600, ORGLA07G0148800, ORGLA07G0148900, ORGLA07G0149000, ORGLA07G0149100, ORGLA07G0149200,
ORGLA07G0149400, ORGLA07G0149600, ORGLA07G0149700, ORGLA07G0150000, ORGLA07G0150100, ORGLA07G0150200, ORGLA07G0150300, ORGLA07G0150600, ORGLA07G0150700, ORGLA07G0151400, ORGLA07G0151600, ORGLA07G0151700, ORGLA07G0151900, ORGLA07G0152200, ORGLA07G0152500, ORGLA07G0152700, ORGLA07G0152900, ORGLA07G0153200, ORGLA07G0153400, ORGLA07G0153500, ORGLA07G0153700, ORGLA07G0153900, ORGLA07G0154000, ORGLA07G0154100, ORGLA07G0154200,
ORGLA07G0154400, ORGLA07G0154500, ORGLA07G0154600, ORGLA07G0154900, ORGLA07G0155000, ORGLA07G0155300, ORGLA07G0155500, ORGLA07G0155600, ORGLA07G0155800, ORGLA07G0155900, ORGLA07G0156000, ORGLA07G0156100, ORGLA07G0156200, ORGLA07G0156300, ORGLA07G0156400, ORGLA07G0156500, ORGLA07G0156600, ORGLA07G0156700, ORGLA07G0156900, ORGLA07G0157000, ORGLA07G0157100, ORGLA07G0157200, ORGLA07G0157300, ORGLA07G0157600, ORGLA07G0157800,
ORGLA07G0157900, ORGLA07G0158000, ORGLA07G0158100, ORGLA07G0158200, ORGLA07G0158400, ORGLA07G0158500, ORGLA07G0158600, ORGLA07G0158800, ORGLA07G0159400, ORGLA07G0159700, ORGLA07G0159900, ORGLA07G0160000, ORGLA07G0160100, ORGLA07G0160200, ORGLA07G0160300, ORGLA07G0160400, ORGLA07G0160600, ORGLA07G0160700, ORGLA07G0160900, ORGLA07G0161100, ORGLA07G0161200, ORGLA07G0161300, ORGLA07G0161500, ORGLA07G0161700, ORGLA07G0161800,
ORGLA07G0161900, ORGLA07G0162000, ORGLA07G0162100, ORGLA07G0162200, ORGLA07G0162300, ORGLA07G0162400, ORGLA07G0162600, ORGLA07G0163300, ORGLA07G0163400, ORGLA07G0163500, ORGLA07G0163900, ORGLA07G0164000, ORGLA07G0164100, ORGLA07G0164500, ORGLA07G0164600, ORGLA07G0164700, ORGLA07G0164800, ORGLA07G0164900, ORGLA07G0165000, ORGLA07G0165300, ORGLA07G0165400, ORGLA07G0165500, ORGLA07G0165600, ORGLA07G0165700, ORGLA07G0165800,
ORGLA07G0166100, ORGLA07G0166200, ORGLA07G0166300, ORGLA07G0166400, ORGLA07G0166600, ORGLA07G0166700, ORGLA07G0166800, ORGLA07G0167000, ORGLA07G0167200, ORGLA07G0167400, ORGLA07G0167500, ORGLA07G0167600, ORGLA07G0167800, ORGLA07G0168000, ORGLA07G0168300, ORGLA07G0168400, ORGLA07G0168500, ORGLA07G0168600, ORGLA07G0168700, ORGLA07G0168800, ORGLA07G0168900, ORGLA07G0169000, ORGLA07G0169100, ORGLA07G0169200, ORGLA07G0169300,
ORGLA07G0169400, ORGLA07G0169500, ORGLA07G0169600, ORGLA07G0169800, ORGLA07G0170000, ORGLA07G0170100, ORGLA07G0170200, ORGLA07G0170300, ORGLA07G0170400, ORGLA07G0170500, ORGLA07G0170600, ORGLA07G0170900, ORGLA07G0171000, ORGLA07G0171400, ORGLA07G0171500, ORGLA07G0171600, ORGLA07G0171700, ORGLA07G0171800, ORGLA07G0171900, ORGLA07G0172200, ORGLA07G0172300, ORGLA07G0172400, ORGLA07G0172500, ORGLA07G0172600, ORGLA07G0172900,
ORGLA07G0173000, ORGLA07G0173100, ORGLA07G0173400, ORGLA07G0173500, ORGLA07G0173700, ORGLA07G0174100, ORGLA07G0174300, ORGLA07G0174400, ORGLA07G0174500, ORGLA07G0174600, ORGLA07G0175000, ORGLA07G0175100, ORGLA07G0175200, ORGLA07G0175300, ORGLA07G0175400, ORGLA07G0175500, ORGLA07G0175600, ORGLA07G0175700, ORGLA07G0176000, ORGLA07G0176100, ORGLA07G0176400, ORGLA07G0176500, ORGLA07G0176700, ORGLA07G0176800, ORGLA07G0177000,
ORGLA07G0177100, ORGLA07G0177200, ORGLA07G0177400, ORGLA07G0177500, ORGLA07G0177600, ORGLA07G0177700, ORGLA07G0177800, ORGLA07G0177900, ORGLA07G0178100, ORGLA07G0178200, ORGLA07G0178400, ORGLA07G0178600, ORGLA07G0178700, ORGLA07G0178800, ORGLA07G0179000, ORGLA07G0179100, ORGLA07G0179200, ORGLA07G0179300, ORGLA07G0179400, ORGLA07G0179500, ORGLA07G0179700, ORGLA07G0179900, ORGLA07G0180000, ORGLA07G0180100, ORGLA07G0180200,
ORGLA07G0180300, ORGLA07G0180700, ORGLA07G0180800, ORGLA07G0181200, ORGLA07G0181900, ORGLA07G0182000, ORGLA07G0182100, ORGLA07G0182200, ORGLA07G0182300, ORGLA07G0182400, ORGLA07G0182500, ORGLA07G0182600, ORGLA07G0182700, ORGLA07G0182800, ORGLA07G0183000, ORGLA07G0183100, ORGLA07G0183300, ORGLA07G0183800, ORGLA07G0183900, ORGLA07G0184000, ORGLA07G0184500, ORGLA07G0184600, ORGLA07G0184700, ORGLA07G0184800, ORGLA07G0185000,
ORGLA07G0185100, ORGLA07G0185200, ORGLA07G0185300, ORGLA07G0185400, ORGLA07G0185500, ORGLA07G0185900, ORGLA07G0186000, ORGLA07G0186100, ORGLA07G0186200, ORGLA07G0186400, ORGLA07G0186500, ORGLA07G0186600, ORGLA07G0186900, ORGLA07G0187000, ORGLA07G0187100, ORGLA07G0187200, ORGLA07G0187300, ORGLA07G0187400, ORGLA07G0187600, ORGLA07G0187700, ORGLA07G0188000, ORGLA07G0188100, ORGLA07G0188500, ORGLA07G0188600, ORGLA07G0188900,
ORGLA07G0189000, ORGLA07G0189100, ORGLA07G0189200, ORGLA07G0189300, ORGLA07G0189400, ORGLA07G0189600, ORGLA07G0189800, ORGLA07G0189900, ORGLA07G0190000, ORGLA07G0190300, ORGLA07G0190600, ORGLA07G0190700, ORGLA07G0191100, ORGLA07G0191400, ORGLA07G0191500, ORGLA07G0191700, ORGLA07G0191900, ORGLA07G0192100, ORGLA07G0192300, ORGLA07G0192400, ORGLA07G0192600, ORGLA07G0192800, ORGLA07G0192900, ORGLA07G0193000, ORGLA07G0193100,
ORGLA07G0193300, ORGLA07G0193500, ORGLA07G0193600, ORGLA07G0193700, ORGLA07G0193800, ORGLA07G0193900, ORGLA07G0194000, ORGLA07G0194100, ORGLA07G0194200, ORGLA07G0194300, ORGLA07G0194400, ORGLA07G0194600, ORGLA07G0194700, ORGLA07G0194800, ORGLA07G0195000, ORGLA07G0195100, ORGLA07G0195300, ORGLA07G0195400, ORGLA07G0195600, ORGLA07G0195700, ORGLA07G0196000, ORGLA07G0196100, ORGLA07G0196200, ORGLA07G0196300, ORGLA07G0196600,
ORGLA07G0196700, ORGLA07G0196800, ORGLA07G0196900, ORGLA07G0197200, ORGLA07G0197400, ORGLA07G0198900, ORGLA07G0199000, ORGLA07G0199200, ORGLA07G0199300, ORGLA07G0199600, ORGLA07G0199700, ORGLA07G0199900, ORGLA07G0200000, ORGLA07G0200600, ORGLA07G0200700, ORGLA07G0200800, ORGLA07G0201000, ORGLA07G0201400, ORGLA07G0201500, ORGLA07G0201600, ORGLA07G0201900, ORGLA07G0202200, ORGLA07G0202300, ORGLA07G0202400, ORGLA07G0202600,
ORGLA07G0202800, ORGLA07G0202900, ORGLA07G0203000, ORGLA07G0203100, ORGLA07G0203400, ORGLA07G0203600, ORGLA07G0203700, ORGLA07G0203800, ORGLA07G0203900, ORGLA07G0204000, ORGLA07G0204100, ORGLA07G0204400, ORGLA07G0204500, ORGLA07G0204700, ORGLA07G0204900, ORGLA07G0205000, ORGLA07G0205800, ORGLA07G0206200, ORGLA07G0206400, ORGLA07G0206500, ORGLA07G0207100, ORGLA07G0207200, ORGLA07G0207400, ORGLA07G0207500, ORGLA07G0207600,
ORGLA07G0207700, ORGLA07G0207800, ORGLA07G0208200, ORGLA07G0208400, ORGLA07G0208500, ORGLA07G0208600, ORGLA07G0208700, ORGLA07G0208900, ORGLA07G0209200, ORGLA07G0209300, ORGLA07G0209500, ORGLA07G0209600, ORGLA07G0209800, ORGLA07G0210000, ORGLA07G0210100, ORGLA07G0210300, ORGLA07G0210500, ORGLA07G0210600, ORGLA07G0210700, ORGLA07G0210800, ORGLA07G0211000, ORGLA07G0211100, ORGLA07G0211400, ORGLA07G0211700, ORGLA07G0211800,
ORGLA07G0212000, ORGLA07G0213000, ORGLA07G0213100, ORGLA07G0213200, ORGLA07G0213400, ORGLA07G0213600, ORGLA07G0213800, ORGLA07G0214000, ORGLA07G0214200, ORGLA07G0214400, ORGLA07G0214500, ORGLA07G0214700, ORGLA07G0215000, ORGLA07G0215100, ORGLA07G0215200, ORGLA07G0215300, ORGLA07G0215400, ORGLA07G0215600, ORGLA07G0215700, ORGLA07G0215800, ORGLA07G0216100, ORGLA07G0216400, ORGLA07G0216500, ORGLA07G0216600, ORGLA07G0216700,
ORGLA07G0216800, ORGLA07G0216900, ORGLA07G0217000, ORGLA07G0217100, ORGLA07G0217200, ORGLA07G0217300, ORGLA07G0217400, ORGLA07G0217500, ORGLA07G0217600, ORGLA07G0217700, ORGLA07G0217800, ORGLA07G0218100, ORGLA07G0218200, ORGLA07G0218400, ORGLA07G0218500, ORGLA07G0218700, ORGLA07G0219000, ORGLA07G0219100, ORGLA07G0219400, ORGLA07G0220000, ORGLA07G0220100, ORGLA07G0220200, ORGLA07G0220300, ORGLA07G0220600, ORGLA07G0220700,
ORGLA07G0220800, ORGLA07G0220900, ORGLA07G0221100, ORGLA07G0221800, ORGLA07G0222200, ORGLA07G0222300, ORGLA07G0222400, ORGLA07G0222500, ORGLA07G0222600, ORGLA07G0222800, ORGLA07G0222900, ORGLA07G0223200, ORGLA07G0223300, ORGLA07G0223700, ORGLA07G0224000, ORGLA07G0224100, ORGLA07G0224400, ORGLA07G0224500, ORGLA07G0224800, ORGLA07G0224900, ORGLA07G0225000, ORGLA07G0225100, ORGLA07G0225300, ORGLA07G0225400, ORGLA07G0226400,
ORGLA07G0226700, ORGLA07G0227300, ORGLA07G0227500, ORGLA07G0227700, ORGLA07G0227800, ORGLA07G0228000, ORGLA07G0228200, ORGLA07G0228600, ORGLA07G0229400, ORGLA07G0229500, ORGLA07G0229700, ORGLA07G0230200, ORGLA07G0230300, ORGLA07G0230400, ORGLA07G0230500, ORGLA07G0230600, ORGLA07G0230800, ORGLA07G0230900, ORGLA07G0231300, ORGLA07G0231800, ORGLA07G0231900, ORGLA07G0232600, ORGLA07G0232700, ORGLA07G0232800, ORGLA07G0233100,
ORGLA07G0233500, ORGLA07G0233700, ORGLA07G0234100, ORGLA07G0234300, ORGLA07G0234400, ORGLA07G0234700, ORGLA07G0234800, ORGLA07G0234900, ORGLA07G0235000, ORGLA07G0235200, ORGLA07G0235300, ORGLA07G0235400, ORGLA07G0235500, ORGLA07G0235800, ORGLA07G0236000, ORGLA07G0236200, ORGLA07G0236300, ORGLA07G0236500, ORGLA07G0236600, ORGLA07G0236700, ORGLA07G0236900, ORGLA07G0237600, ORGLA07G0237700, ORGLA07G0238000, ORGLA07G0238400,
ORGLA07G0238600, ORGLA07G0238800, ORGLA07G0238900, ORGLA07G0239000, ORGLA07G0240100, ORGLA07G0240400, ORGLA07G0240500, ORGLA07G0241500, ORGLA07G0242000, ORGLA07G0242300, ORGLA07G0242400, ORGLA07G0242900, ORGLA07G0243000, ORGLA07G0243200, ORGLA07G0243300, ORGLA07G0243400, ORGLA07G0243600, ORGLA07G0243800, ORGLA07G0243900, ORGLA07G0244000, ORGLA07G0244100, ORGLA07G0244400, ORGLA07G0244700, ORGLA07G0244900, ORGLA07G0245000,
ORGLA07G0245200, ORGLA07G0245300, ORGLA07G0245500, ORGLA07G0245600, ORGLA07G0245800, ORGLA07G0245900, ORGLA07G0246000, ORGLA07G0246200, ORGLA07G0246600, ORGLA07G0247000, ORGLA07G0247200, ORGLA07G0247300, ORGLA07G0247400, ORGLA07G0247700, ORGLA07G0247900, ORGLA07G0248000, ORGLA07G0248700, ORGLA07G0249300, ORGLA07G0249400, ORGLA07G0249600, ORGLA07G0249900, ORGLA07G0250000, ORGLA07G0250100, ORGLA07G0250300, ORGLA07G0250400,
ORGLA07G0250500, ORGLA07G0250800, ORGLA07G0251000, ORGLA07G0251100, ORGLA07G0251200, ORGLA07G0251400, ORGLA07G0251500, ORGLA07G0251600, ORGLA07G0251700, ORGLA07G0252000, ORGLA07G0252200, ORGLA07G0252300, ORGLA07G0252400, ORGLA07G0252600, ORGLA07G0252700, ORGLA07G0253000, ORGLA07G0253100, ORGLA07G0253600, ORGLA07G0253800, ORGLA07G0253900, ORGLA07G0254200, ORGLA07G0254300, ORGLA07G0254500, ORGLA07G0254700, ORGLA07G0254900,
ORGLA07G0255000, ORGLA07G0255600, ORGLA07G0255700, ORGLA07G0255900, ORGLA07G0256200, ORGLA07G0256400, ORGLA07G0256500, ORGLA07G0256600, ORGLA07G0256900, ORGLA07G0257000, ORGLA07G0257100, ORGLA07G0257200, ORGLA07G0257400, ORGLA07G0257500, ORGLA07G0258100, ORGLA07G0258200, ORGLA07G0258300, ORGLA07G0258600, ORGLA07G0259200, ORGLA07G0259300, ORGLA07G0259500, ORGLA07G0259600, ORGLA07G0259800, ORGLA07G0259900, ORGLA07G0260000,
ORGLA07G0260200, ORGLA07G0260500, ORGLA07G0260600, ORGLA07G0260900, ORGLA07G0261000, ORGLA07G0261300, ORGLA07G0261400, ORGLA07G0261500, ORGLA07G0261600, ORGLA07G0261700, ORGLA07G0262000, ORGLA07G0262400, ORGLA07G0262600, ORGLA07G0262700, ORGLA07G0262800, ORGLA07G0262900, ORGLA07G0263000, ORGLA07G0263200, ORGLA07G0263600, ORGLA07G0263900, ORGLA07G0264000, ORGLA07G0264100, ORGLA07G0264300, ORGLA07G0264500, ORGLA07G0264700,
ORGLA07G0264800, ORGLA07G0265200, ORGLA07G0265500, ORGLA07G0265600, ORGLA07G0265800, ORGLA07G0265900, ORGLA07G0266000, ORGLA07G0266100, ORGLA07G0266200, ORGLA07G0266300, ORGLA07G0266400, ORGLA07G0266600, ORGLA07G0266800, ORGLA07G0267000, ORGLA07G0267200, ORGLA07G0267300, ORGLA07G0267400, ORGLA07G0267500, ORGLA07G0268300, ORGLA07G0268600, ORGLA07G0268700, ORGLA07G0268800, ORGLA08G0000200, ORGLA08G0000300, ORGLA08G0000400,
ORGLA08G0000500, ORGLA08G0000900, ORGLA08G0001000, ORGLA08G0001200, ORGLA08G0001300, ORGLA08G0001400, ORGLA08G0001500, ORGLA08G0001800, ORGLA08G0001900, ORGLA08G0002000, ORGLA08G0002800, ORGLA08G0002900, ORGLA08G0003100, ORGLA08G0003300, ORGLA08G0003400, ORGLA08G0003500, ORGLA08G0003600, ORGLA08G0003700, ORGLA08G0003800, ORGLA08G0003900, ORGLA08G0004000, ORGLA08G0004100, ORGLA08G0004200, ORGLA08G0004300, ORGLA08G0004400,
ORGLA08G0004500, ORGLA08G0004600, ORGLA08G0004700, ORGLA08G0005100, ORGLA08G0005200, ORGLA08G0005300, ORGLA08G0005400, ORGLA08G0005500, ORGLA08G0005600, ORGLA08G0005700, ORGLA08G0005800, ORGLA08G0005900, ORGLA08G0006100, ORGLA08G0006200, ORGLA08G0006500, ORGLA08G0006700, ORGLA08G0006800, ORGLA08G0006900, ORGLA08G0007000, ORGLA08G0007100, ORGLA08G0007200, ORGLA08G0007300, ORGLA08G0007400, ORGLA08G0007700, ORGLA08G0007900,
ORGLA08G0008000, ORGLA08G0008100, ORGLA08G0008500, ORGLA08G0008600, ORGLA08G0008900, ORGLA08G0009400, ORGLA08G0009500, ORGLA08G0009800, ORGLA08G0010700, ORGLA08G0010800, ORGLA08G0010900, ORGLA08G0011200, ORGLA08G0011300, ORGLA08G0011400, ORGLA08G0011500, ORGLA08G0011900, ORGLA08G0012000, ORGLA08G0012100, ORGLA08G0012200, ORGLA08G0012300, ORGLA08G0012400, ORGLA08G0012600, ORGLA08G0012900, ORGLA08G0013300, ORGLA08G0013500,
ORGLA08G0013700, ORGLA08G0014300, ORGLA08G0014400, ORGLA08G0014500, ORGLA08G0014700, ORGLA08G0014900, ORGLA08G0015200, ORGLA08G0015300, ORGLA08G0015500, ORGLA08G0015700, ORGLA08G0015800, ORGLA08G0015900, ORGLA08G0016100, ORGLA08G0016300, ORGLA08G0017000, ORGLA08G0017100, ORGLA08G0017300, ORGLA08G0017400, ORGLA08G0017500, ORGLA08G0017700, ORGLA08G0017800, ORGLA08G0017900, ORGLA08G0018000, ORGLA08G0018400, ORGLA08G0018500,
ORGLA08G0018600, ORGLA08G0018800, ORGLA08G0018900, ORGLA08G0019000, ORGLA08G0019400, ORGLA08G0019500, ORGLA08G0019700, ORGLA08G0020000, ORGLA08G0020100, ORGLA08G0020200, ORGLA08G0020600, ORGLA08G0020700, ORGLA08G0020900, ORGLA08G0021000, ORGLA08G0021100, ORGLA08G0021200, ORGLA08G0021400, ORGLA08G0021500, ORGLA08G0021600, ORGLA08G0021800, ORGLA08G0021900, ORGLA08G0022000, ORGLA08G0022200, ORGLA08G0022400, ORGLA08G0022500,
ORGLA08G0022600, ORGLA08G0022700, ORGLA08G0022800, ORGLA08G0023500, ORGLA08G0023600, ORGLA08G0023800, ORGLA08G0024000, ORGLA08G0024100, ORGLA08G0024200, ORGLA08G0024300, ORGLA08G0024400, ORGLA08G0024500, ORGLA08G0024600, ORGLA08G0025000, ORGLA08G0025400, ORGLA08G0025600, ORGLA08G0025800, ORGLA08G0025900, ORGLA08G0026000, ORGLA08G0026100, ORGLA08G0026200, ORGLA08G0026400, ORGLA08G0026500, ORGLA08G0026600, ORGLA08G0026900,
ORGLA08G0027100, ORGLA08G0027200, ORGLA08G0027300, ORGLA08G0027400, ORGLA08G0027600, ORGLA08G0027900, ORGLA08G0028000, ORGLA08G0028100, ORGLA08G0028200, ORGLA08G0028300, ORGLA08G0028400, ORGLA08G0028500, ORGLA08G0028900, ORGLA08G0029000, ORGLA08G0029300, ORGLA08G0029400, ORGLA08G0029600, ORGLA08G0029700, ORGLA08G0029800, ORGLA08G0030000, ORGLA08G0030100, ORGLA08G0030300, ORGLA08G0030400, ORGLA08G0030500, ORGLA08G0030800,
ORGLA08G0031000, ORGLA08G0031100, ORGLA08G0031300, ORGLA08G0031600, ORGLA08G0031700, ORGLA08G0031800, ORGLA08G0031900, ORGLA08G0032000, ORGLA08G0032100, ORGLA08G0032200, ORGLA08G0032300, ORGLA08G0032400, ORGLA08G0032600, ORGLA08G0032900, ORGLA08G0033000, ORGLA08G0033200, ORGLA08G0033500, ORGLA08G0033600, ORGLA08G0034000, ORGLA08G0034200, ORGLA08G0034300, ORGLA08G0034600, ORGLA08G0034700, ORGLA08G0034800, ORGLA08G0034900,
ORGLA08G0035200, ORGLA08G0036400, ORGLA08G0036600, ORGLA08G0036700, ORGLA08G0036900, ORGLA08G0037200, ORGLA08G0037300, ORGLA08G0037400, ORGLA08G0037500, ORGLA08G0037700, ORGLA08G0037800, ORGLA08G0037900, ORGLA08G0038000, ORGLA08G0038100, ORGLA08G0038400, ORGLA08G0038800, ORGLA08G0039000, ORGLA08G0039300, ORGLA08G0039400, ORGLA08G0039500, ORGLA08G0039600, ORGLA08G0039700, ORGLA08G0039800, ORGLA08G0039900, ORGLA08G0040100,
ORGLA08G0040200, ORGLA08G0040300, ORGLA08G0040500, ORGLA08G0040700, ORGLA08G0040800, ORGLA08G0040900, ORGLA08G0041000, ORGLA08G0041200, ORGLA08G0041300, ORGLA08G0041400, ORGLA08G0041500, ORGLA08G0041600, ORGLA08G0041900, ORGLA08G0042100, ORGLA08G0042300, ORGLA08G0042400, ORGLA08G0042500, ORGLA08G0042900, ORGLA08G0043100, ORGLA08G0044500, ORGLA08G0044600, ORGLA08G0044900, ORGLA08G0045000, ORGLA08G0045200, ORGLA08G0045300,
ORGLA08G0045500, ORGLA08G0045600, ORGLA08G0045800, ORGLA08G0045900, ORGLA08G0046400, ORGLA08G0046500, ORGLA08G0046600, ORGLA08G0046700, ORGLA08G0046800, ORGLA08G0047200, ORGLA08G0047700, ORGLA08G0048000, ORGLA08G0048100, ORGLA08G0048300, ORGLA08G0048700, ORGLA08G0048800, ORGLA08G0048900, ORGLA08G0049000, ORGLA08G0049100, ORGLA08G0049500, ORGLA08G0049700, ORGLA08G0049800, ORGLA08G0049900, ORGLA08G0050200, ORGLA08G0050700,
ORGLA08G0051200, ORGLA08G0051800, ORGLA08G0051900, ORGLA08G0052300, ORGLA08G0052500, ORGLA08G0052700, ORGLA08G0053200, ORGLA08G0053300, ORGLA08G0053500, ORGLA08G0053700, ORGLA08G0053900, ORGLA08G0054100, ORGLA08G0054300, ORGLA08G0054500, ORGLA08G0054600, ORGLA08G0054700, ORGLA08G0055200, ORGLA08G0055400, ORGLA08G0056000, ORGLA08G0056100, ORGLA08G0056700, ORGLA08G0056800, ORGLA08G0057000, ORGLA08G0057200, ORGLA08G0057300,
ORGLA08G0057500, ORGLA08G0057700, ORGLA08G0057900, ORGLA08G0058200, ORGLA08G0058300, ORGLA08G0058400, ORGLA08G0058600, ORGLA08G0058700, ORGLA08G0059000, ORGLA08G0059200, ORGLA08G0059400, ORGLA08G0059800, ORGLA08G0060200, ORGLA08G0060600, ORGLA08G0060800, ORGLA08G0060900, ORGLA08G0061100, ORGLA08G0061200, ORGLA08G0061700, ORGLA08G0061900, ORGLA08G0062000, ORGLA08G0062200, ORGLA08G0062400, ORGLA08G0062900, ORGLA08G0063100,
ORGLA08G0063300, ORGLA08G0063400, ORGLA08G0063900, ORGLA08G0064000, ORGLA08G0064300, ORGLA08G0064400, ORGLA08G0064600, ORGLA08G0064700, ORGLA08G0064900, ORGLA08G0065000, ORGLA08G0065200, ORGLA08G0065300, ORGLA08G0065400, ORGLA08G0065900, ORGLA08G0066200, ORGLA08G0066300, ORGLA08G0066500, ORGLA08G0066600, ORGLA08G0066700, ORGLA08G0066900, ORGLA08G0067100, ORGLA08G0067200, ORGLA08G0067400, ORGLA08G0068500, ORGLA08G0068600
